Protein modification > targeting peptide maturation > mitochondrion > MPP mitochondrial signal peptidase heterodimer > subunit beta
Brassica rapa, MapMan bin assignment (PLAZA 5.0)

Identifier: 18.11.2.2.2
Parent bin: Protein modification > targeting peptide maturation > mitochondrion > MPP mitochondrial signal peptidase heterodimer

Genes assigned to this bin (2):
- BraA05t23166Z
- BraA01t04631Z
